Hydrogen sulfide biosynthesis in Azohydromonas caseinilytica

Class: Sulfur metabolism. Proteins placed by automatic annotation (unreviewed entries).

Sub-pathway: sulfite from sulfate
Step 1 of 3: sulfate adenylyltransferase (EC 2.7.7.4). Genes: cysD (HHL10_21310, A0A848FH37)
  sulfate + ATP + H(+) = adenosine 5'-phosphosulfate + diphosphate [RHEA:18133]
Step 1 of 3: sulfate adenylyltransferase (EC 2.7.7.4); adenylyl-sulfate kinase (EC 2.7.1.25). Genes: cysN (HHL10_21315, A0A848FI38)
  sulfate + ATP + H(+) = adenosine 5'-phosphosulfate + diphosphate [RHEA:18133]
  adenosine 5'-phosphosulfate + ATP = 3'-phosphoadenylyl sulfate + ADP + H(+) [RHEA:24152]
